Lysine biosynthesis - Thermotoga petrophila RKU-10
KEGG pathway tnp00300
Organism: Thermotoga petrophila RKU-10 (Prokaryotes > Bacteria > Thermotogota > Thermotoga)
Projected from a reference pathway through KEGG orthologs, so not all of it need apply to this organism.
Class: Metabolism > Amino acid metabolism

Lysine biosynthesis, acetyl-DAP pathway, aspartate => lysine (module M00525, partly present)
Step 1: L-Aspartate => 4-Phospho-L-aspartate. ATP + L-Aspartate <=> ADP + 4-Phospho-L-aspartate (R00480, EC 2.7.2.4). Catalysed by aspartate kinase: Tnap_1291; bifunctional aspartokinase / homoserine dehydrogenase 1: Tnap_0327.
Step 2: 4-Phospho-L-aspartate => L-Aspartate 4-semialdehyde. L-Aspartate 4-semialdehyde + Orthophosphate + NADP+ <=> 4-Phospho-L-aspartate + NADPH + H+ (R02291, EC 1.2.1.11). Catalysed by aspartate-semialdehyde dehydrogenase: Tnap_1286.
Step 3: L-Aspartate 4-semialdehyde => (2S,4S)-4-Hydroxy-2,3,4,5-tetrahydrodipicolinate. L-Aspartate 4-semialdehyde + Pyruvate <=> (2S,4S)-4-Hydroxy-2,3,4,5-tetrahydrodipicolinate + H2O (R10147, EC 4.3.3.7). Catalysed by 4-hydroxy-tetrahydrodipicolinate synthase: Tnap_1288.
Step 4: (2S,4S)-4-Hydroxy-2,3,4,5-tetrahydrodipicolinate => 2,3,4,5-Tetrahydrodipicolinate. 2,3,4,5-Tetrahydrodipicolinate + NAD+ + H2O <=> (2S,4S)-4-Hydroxy-2,3,4,5-tetrahydrodipicolinate + NADH + H+ (R04198, EC 1.17.1.8). Catalysed by 4-hydroxy-tetrahydrodipicolinate reductase: Tnap_1289. Alternatively: 2,3,4,5-Tetrahydrodipicolinate + NADP+ + H2O <=> (2S,4S)-4-Hydroxy-2,3,4,5-tetrahydrodipicolinate + NADPH + H+ (R04199, EC 1.17.1.8). Catalysed by 4-hydroxy-tetrahydrodipicolinate reductase: Tnap_1289.
Step 5: 2,3,4,5-Tetrahydrodipicolinate => N-Acetyl-L-2-amino-6-oxopimelate. 2,3,4,5-Tetrahydrodipicolinate + Acetyl-CoA + H2O <=> N-Acetyl-L-2-amino-6-oxopimelate + CoA (R04364, EC 2.3.1.89). Catalysed by tetrahydrodipicolinate N-acetyltransferase: Tnap_1290.
Step 6: N-Acetyl-L-2-amino-6-oxopimelate => N6-Acetyl-LL-2,6-diaminoheptanedioate. Reaction R04467. No gene is listed for this step.
Step 7: N6-Acetyl-LL-2,6-diaminoheptanedioate <=> LL-2,6-Diaminoheptanedioate. N6-Acetyl-LL-2,6-diaminoheptanedioate + H2O <=> Acetate + LL-2,6-Diaminoheptanedioate (R02733, EC 3.5.1.47). Catalysed by N-acetyldiaminopimelate deacetylase: Tnap_1293.
Step 8: LL-2,6-Diaminoheptanedioate <=> meso-2,6-Diaminoheptanedioate (R02735, EC 5.1.1.7). Catalysed by diaminopimelate epimerase: Tnap_1287.
Step 9: meso-2,6-Diaminoheptanedioate => L-Lysine. meso-2,6-Diaminoheptanedioate <=> L-Lysine + CO2 (R00451, EC 4.1.1.20). Catalysed by diaminopimelate decarboxylase: Tnap_1292.

Lysine biosynthesis, succinyl-DAP pathway, aspartate => lysine (module M00016, partly present)
Step 1: L-Aspartate => 4-Phospho-L-aspartate. Reaction R00480 (Tnap_1291, Tnap_0327), as in step 1 of module M00525.
Step 2: 4-Phospho-L-aspartate => L-Aspartate 4-semialdehyde. Reaction R02291 (Tnap_1286), as in step 2 of module M00525.
Step 3: L-Aspartate 4-semialdehyde => (2S,4S)-4-Hydroxy-2,3,4,5-tetrahydrodipicolinate. Reaction R10147 (Tnap_1288), as in step 3 of module M00525.
Step 4: (2S,4S)-4-Hydroxy-2,3,4,5-tetrahydrodipicolinate => 2,3,4,5-Tetrahydrodipicolinate. Reaction R04198 (Tnap_1289), as in step 4 of module M00525. Alternatively: Reaction R04199 (Tnap_1289), as in step 4 of module M00525.
Step 5: 2,3,4,5-Tetrahydrodipicolinate => N-Succinyl-2-L-amino-6-oxoheptanedioate. Reaction R04365. No gene is listed for this step.
Step 6: N-Succinyl-2-L-amino-6-oxoheptanedioate <=> N-Succinyl-LL-2,6-diaminoheptanedioate. N-Succinyl-LL-2,6-diaminoheptanedioate + 2-Oxoglutarate <=> N-Succinyl-2-L-amino-6-oxoheptanedioate + L-Glutamate (R04475, EC 2.6.1.17). Catalysed by acetylornithine/N-succinyldiaminopimelate aminotransferase: Tnap_1030.
Step 7: N-Succinyl-LL-2,6-diaminoheptanedioate => LL-2,6-Diaminoheptanedioate. N-Succinyl-LL-2,6-diaminoheptanedioate + H2O <=> Succinate + LL-2,6-Diaminoheptanedioate (R02734, EC 3.5.1.18). Catalysed by succinyl-diaminopimelate desuccinylase: Tnap_1140.
Step 8: LL-2,6-Diaminoheptanedioate <=> meso-2,6-Diaminoheptanedioate. Reaction R02735 (Tnap_1287), as in step 8 of module M00525.
Step 9: meso-2,6-Diaminoheptanedioate => L-Lysine. Reaction R00451 (Tnap_1292), as in step 9 of module M00525.

Further reactions
* 2-Oxoadipate <=> L-2-Aminoadipate. L-2-Aminoadipate + 2-Oxoglutarate <=> 2-Oxoadipate + L-Glutamate (R01939, EC 2.6.1.39). Catalysed by 2-aminoadipate transaminase: Tnap_1634.
* meso-2,6-Diaminoheptanedioate => UDP-N-acetylmuramoyl-L-alanyl-gamma-D-glutamyl-meso-2,6-diaminopimelate. ATP + UDP-N-acetylmuramoyl-L-alanyl-D-glutamate + meso-2,6-Diaminoheptanedioate <=> ADP + Orthophosphate + UDP-N-acetylmuramoyl-L-alanyl-gamma-D-glutamyl-meso-2,6-diaminopimelate (R02788, EC 6.3.2.13). Catalysed by UDP-N-acetylmuramoyl-L-alanyl-D-glutamate--2,6-diaminopimelate ligase: Tnap_0867.
* UDP-N-acetylmuramoyl-L-alanyl-gamma-D-glutamyl-meso-2,6-diaminopimelate => UDP-N-acetylmuramoyl-L-alanyl-D-glutamyl-6-carboxy-L-lysyl-D-alanyl-D-alanine. ATP + UDP-N-acetylmuramoyl-L-alanyl-gamma-D-glutamyl-meso-2,6-diaminopimelate + D-Alanyl-D-alanine <=> ADP + Orthophosphate + UDP-N-acetylmuramoyl-L-alanyl-D-glutamyl-6-carboxy-L-lysyl-D-alanyl-D-alanine (R04617, EC 6.3.2.10). Catalysed by UDP-N-acetylmuramoyl-tripeptide--D-alanyl-D-alanine ligase: Tnap_0866.
* L-Homoserine <=> L-Aspartate 4-semialdehyde. L-Homoserine + NAD+ <=> L-Aspartate 4-semialdehyde + NADH + H+ (R01773, EC 1.1.1.3). Catalysed by bifunctional aspartokinase / homoserine dehydrogenase 1: Tnap_0327.
* L-Homoserine <=> L-Aspartate 4-semialdehyde. L-Homoserine + NADP+ <=> L-Aspartate 4-semialdehyde + NADPH + H+ (R01775, EC 1.1.1.3). Catalysed by bifunctional aspartokinase / homoserine dehydrogenase 1: Tnap_0327.
